Organism: Alkalicoccus daliensis. Proteins placed by automatic annotation (unreviewed entries).

Member: N-acetylmuramic acid 6-phosphate etherase (EC 4.2.1.126). Genes: murQ (SAMN04488053_103169, A0A1H0E1L1)
  N-acetyl-D-muramate 6-phosphate + H2O = N-acetyl-D-glucosamine 6-phosphate + (R)-lactate [RHEA:26410]

Pathway: N-acetylmuramate degradation (amino-sugar metabolism) in Alkalicoccus daliensis.
